Urate degradation in Ruegeria halocynthiae

Class: Purine metabolism. Proteins placed by automatic annotation (unreviewed entries).

Other members. Genes: SAMN05444358_1011617 (A0A1H2VZ69)
